# Vesicle trafficking > post-Golgi trafficking > target membrane fusion > membrane fusion complexes

Organism: Lactuca sativa
Source: MapMan bin assignment (PLAZA 5.0)

Vesicle trafficking > post-Golgi trafficking > target membrane fusion > membrane fusion complexes > Qa-type SNARE components (24):
- Lsat_1_v5_gn_8_14200
- Lsat_1_v5_gn_8_131781
- Lsat_1_v5_gn_6_95781
- Lsat_1_v5_gn_9_39661
- Lsat_1_v5_gn_1_58340
- Lsat_1_v5_gn_6_3421
- Lsat_1_v5_gn_8_94641
- Lsat_1_v5_gn_6_31881
- Lsat_1_v5_gn_4_70360
- Lsat_1_v5_gn_8_128461
- Lsat_1_v5_gn_3_76040
- Lsat_1_v5_gn_9_12660
- Lsat_1_v5_gn_9_123001
- Lsat_1_v5_gn_3_123380
- Lsat_1_v5_gn_2_54080
- Lsat_1_v5_gn_6_33900
- Lsat_1_v5_gn_3_39221
- Lsat_1_v5_gn_3_116420
- Lsat_1_v5_gn_8_12440
- Lsat_1_v5_gn_5_102260
- Lsat_1_v5_gn_4_113921
- Lsat_1_v5_gn_5_99821
- Lsat_1_v5_gn_3_19561
- Lsat_1_v5_gn_7_43121

Vesicle trafficking > post-Golgi trafficking > target membrane fusion > membrane fusion complexes > Qb-type SNARE components (15):
- Lsat_1_v5_gn_1_14341
- Lsat_1_v5_gn_1_42920
- Lsat_1_v5_gn_1_75501
- Lsat_1_v5_gn_2_103600
- Lsat_1_v5_gn_3_134840
- Lsat_1_v5_gn_3_15780
- Lsat_1_v5_gn_3_99721
- Lsat_1_v5_gn_4_10620
- Lsat_1_v5_gn_4_169761
- Lsat_1_v5_gn_4_42700
- Lsat_1_v5_gn_5_191001
- Lsat_1_v5_gn_5_39901
- Lsat_1_v5_gn_6_117920
- Lsat_1_v5_gn_6_19560
- Lsat_1_v5_gn_6_31701

Vesicle trafficking > post-Golgi trafficking > target membrane fusion > membrane fusion complexes > Qbc-type SNARE components (3):
- Lsat_1_v5_gn_4_110181
- Lsat_1_v5_gn_8_47381
- Lsat_1_v5_gn_1_13680

Vesicle trafficking > post-Golgi trafficking > target membrane fusion > membrane fusion complexes > Qc-type SNARE components (16):
- Lsat_1_v5_gn_5_72000
- Lsat_1_v5_gn_5_2800
- Lsat_1_v5_gn_2_134160
- Lsat_1_v5_gn_3_140981
- Lsat_1_v5_gn_1_2480
- Lsat_1_v5_gn_3_70401
- Lsat_1_v5_gn_4_133441
- Lsat_1_v5_gn_9_58001
- Lsat_1_v5_gn_5_34661
- Lsat_1_v5_gn_6_30420
- Lsat_1_v5_gn_3_138141
- Lsat_1_v5_gn_9_90800
- Lsat_1_v5_gn_6_105381
- Lsat_1_v5_gn_0_13460
- Lsat_1_v5_gn_5_181681
- Lsat_1_v5_gn_8_13220

Vesicle trafficking > post-Golgi trafficking > target membrane fusion > membrane fusion complexes > R-type SNARE longin components (19):
Lsat_1_v5_gn_5_91400 Lsat_1_v5_gn_5_136820 Lsat_1_v5_gn_6_20721 Lsat_1_v5_gn_6_38481 Lsat_1_v5_gn_1_72260 Lsat_1_v5_gn_8_90080 Lsat_1_v5_gn_4_29421 Lsat_1_v5_gn_7_48340 Lsat_1_v5_gn_2_104220 Lsat_1_v5_gn_7_6521 Lsat_1_v5_gn_2_44560 Lsat_1_v5_gn_5_179841 Lsat_1_v5_gn_9_12601 Lsat_1_v5_gn_3_121981 Lsat_1_v5_gn_5_30141 Lsat_1_v5_gn_1_43440 Lsat_1_v5_gn_2_131881 Lsat_1_v5_gn_1_37780 Lsat_1_v5_gn_2_59321

Vesicle trafficking > post-Golgi trafficking > target membrane fusion > membrane fusion complexes > non-SNARE-type phytolongin (2):
- Lsat_1_v5_gn_4_132401
- Lsat_1_v5_gn_8_5280

Identifier: 22.3.5.1
Parent bin: Vesicle trafficking > post-Golgi trafficking > target membrane fusion
Child terms with annotated genes: Vesicle trafficking > post-Golgi trafficking > target membrane fusion > membrane fusion complexes > Qa-type SNARE components (24); Vesicle trafficking > post-Golgi trafficking > target membrane fusion > membrane fusion complexes > Qb-type SNARE components (15); Vesicle trafficking > post-Golgi trafficking > target membrane fusion > membrane fusion complexes > Qbc-type SNARE components (3); Vesicle trafficking > post-Golgi trafficking > target membrane fusion > membrane fusion complexes > Qc-type SNARE components (16); Vesicle trafficking > post-Golgi trafficking > target membrane fusion > membrane fusion complexes > R-type SNARE longin components (19); Vesicle trafficking > post-Golgi trafficking > target membrane fusion > membrane fusion complexes > non-SNARE-type phytolongin (2)
